Gut microbiome atlas model msp_1636: genome-scale metabolic model of unclassified Prevotella (metagenomic species pangenome msp_1636)
An automatically built model of a metagenomic species pangenome from the Human Gut Microbiome Atlas. It has no gene rules.

The model has 1499 reactions, 1500 metabolites and 0 genes. Metabolites by compartment: cytosol 1357, boundary 142, extracellularC 1.
The model file names no subsystems; reactions are grouped by the subsystem or pathway that their identifiers have in BiGG, VMH, KEGG or MetaCyc, so a group may be only a fragment of its pathway.

Subsystems (reactions, genes):
- Reactions with no subsystem: 406, 0
- Transport: 153, 0
- Exchange and demand reactions: 133, 0
- Purine metabolism: 59, 0
- Fatty acid biosynthesis: 48, 0
- Pyrimidine metabolism: 41, 0
- Porphyrin and chlorophyll metabolism: 31, 0
- Arginine and proline metabolism: 23, 0
- Cysteine and methionine metabolism: 22, 0
- Glycine, serine and threonine metabolism: 20, 0
- Glycolysis / Gluconeogenesis: 19, 0
- Pentose and glucuronate interconversions: 19, 0
- Phenylalanine, tyrosine and tryptophan biosynthesis: 18, 0
- Starch and sucrose metabolism: 17, 0
- Aminoacyl-tRNA biosynthesis: 17, 0
- Nicotinate and nicotinamide metabolism: 16, 0
- Galactose metabolism: 16, 0
- One carbon pool by folate: 16, 0
- Terpenoid backbone biosynthesis: 16, 0
- Alanine, aspartate and glutamate metabolism: 15, 0
- Lysine biosynthesis: 15, 0
- Ubiquinone and other terpenoid-quinone biosynthesis: 14, 0
- Valine, leucine and isoleucine degradation: 14, 0
- Folate biosynthesis: 13, 0
- Valine, leucine and isoleucine biosynthesis: 13, 0
- Amino sugar and nucleotide sugar metabolism: 12, 0
- Pentose phosphate pathway: 12, 0
- Histidine metabolism: 12, 0
- Pantothenate and CoA biosynthesis: 11, 0
- Pyruvate metabolism: 11, 0
- Riboflavin metabolism: 10, 0
- Vitamin B6 metabolism: 10, 0
- Fatty Acid Degradation: 10, 0
- Drug metabolism - other enzymes: 10, 0
- Glycerolipid metabolism: 9, 0
- Streptomycin biosynthesis: 8, 0
- Glyoxylate and dicarboxylate metabolism: 8, 0
- Butanoate metabolism: 8, 0
- Lipopolysaccharide biosynthesis: 8, 0
- Peptidoglycan biosynthesis: 8, 0
- Thiamine metabolism: 7, 0
- Glycerophospholipid metabolism: 7, 0
- Propanoate metabolism: 6, 0
- Phenylalanine metabolism: 5, 0
- Glutathione metabolism: 5, 0
- Citrate cycle (TCA cycle): 5, 0
- Tryptophan metabolism: 5, 0
- Fructose and mannose metabolism: 5, 0
- Inositol phosphate metabolism: 5, 0
- Cyanoamino acid metabolism: 5, 0
- Chloroalkane and chloroalkene degradation: 5, 0
- Nitrogen metabolism: 4, 0
- beta-Alanine metabolism: 4, 0
- Methane metabolism: 4, 0
- Sphingolipid metabolism: 4, 0
- Primary bile acid biosynthesis: 4, 0
- Taurine and hypotaurine metabolism: 3, 0
- D-Glutamine and D-glutamate metabolism: 3, 0
- Sulfur metabolism: 3, 0
- Phosphonate and phosphinate metabolism: 3, 0
- Biotin metabolism: 3, 0
- Polyketide sugar unit biosynthesis: 3, 0
- Lipoic acid metabolism: 3, 0
- alpha-Linolenic acid metabolism: 3, 0
- Nitrotoluene degradation: 3, 0
- D-Alanine metabolism: 2, 0
- Synthesis and degradation of ketone bodies: 2, 0
- superpathway of chorismate metabolism: 2, 0
- Carbon fixation in photosynthetic organisms: 2, 0
- Tyrosine metabolism: 2, 0
- L-idonate degradation: 2, 0
- Ascorbate and aldarate metabolism: 2, 0
- Penicillin and cephalosporin biosynthesis: 2, 0
- Lysine degradation: 2, 0
- Selenocompound metabolism: 2, 0
- Phenylpropanoid biosynthesis: 2, 0
- Styrene degradation: 2, 0
- Aminobenzoate degradation: 2, 0
- Butirosin and neomycin biosynthesis: 2, 0
- Naphthalene degradation: 2, 0
- Arachidonic acid metabolism: 2, 0
- superpathway of fatty acid biosynthesis II (plant): 2, 0
- (aminomethyl)phosphonate degradation: 1, 0
- pyruvate fermentation to acetate and lactate I: 1, 0
- superoxide radicals degradation: 1, 0
- glucose and glucose-1-phosphate degradation: 1, 0
- S-methyl-5-thio-alpha-D-ribose 1-phosphate degradation II: 1, 0
- beta-alanine biosynthesis II: 1, 0
- succinoglycan biosynthesis: 1, 0
- sedoheptulose bisphosphate bypass: 1, 0
- L-lysine biosynthesis I: 1, 0
- glycocholate metabolism (bacteria): 1, 0
- Benzoate degradation: 1, 0
- superpathway of seleno-compound metabolism: 1, 0
- D-Arginine and D-ornithine metabolism: 1, 0
- lactose degradation II: 1, 0
- Chlorocyclohexane and chlorobenzene degradation: 1, 0
- Limonene and pinene degradation: 1, 0
- Biosynthesis of ansamycins: 1, 0
- Biosynthesis of vancomycin group antibiotics: 1, 0
- Metabolism of xenobiotics by cytochrome P450: 1, 0
- colanic acid building blocks biosynthesis: 1, 0
- long-chain fatty acid activation: 1, 0
- N-Glycan biosynthesis: 1, 0
- S-adenosyl-L-methionine cycle I: 1, 0
- Ether lipid metabolism: 1, 0
- UREA CYCLE: 1, 0
- vancomycin resistance I: 1, 0
- Biosynthesis of unsaturated fatty acids: 1, 0
- enterobacterial common antigen biosynthesis: 1, 0
- superpathway of cytosolic glycolysis (plants), pyruvate dehydrogenase and TCA cycle: 1, 0
- palmitate biosynthesis I (animals and fungi): 1, 0
- superpathway of branched chain amino acid biosynthesis: 1, 0
- spermine and spermidine degradation I: 1, 0
- Flavone and flavonol biosynthesis: 1, 0
- 1,5-anhydrofructose degradation: 1, 0
- ketogluconate metabolism: 1, 0
- ATP biosynthesis: 1, 0
- L-leucine degradation I: 1, 0

Biomass reaction Biomass_Bacteria: 54.613 H2O + 59.98 ATP + 0.001787 NAD + 4.5e-05 NADH + 0.000335 NADPH + 0.000112 NADP + 0.000168 CoA + 0.01128 NH3 + 0.000223 FAD + 0.000223 Pyridoxal phosphate + 0.000223 S-Adenosyl-L-methionine + 0.000279 Acetyl-CoA + 0.2557 L-Glutamate + 0.000223 Heme + 0.003008 Mn2+ + 0.5953 Glycine + 0.003008 Zn2+ + 0.4991 L-Alanine + 0.2091 GTP + 0.3334 L-Lysine + 0.2342 L-Aspartate + 0.000223 GSH + 0.00376 Sulfate + 0.2874 L-Arginine + 0.1298 CTP + 0.2557 L-Glutamine + 0.2097 L-Serine + 0.000223 TPP + 0.003008 Cu2+ + 0.1493 L-Methionine + 0.1401 UTP + 0.004512 Ca2+ + 0.05523 L-Tryptophan + 0.18 L-Phenylalanine + 0.134 L-Tyrosine + 3.1e-05 Malonyl-CoA + 9.8e-05 Succinyl-CoA + 0.08899 L-Cysteine + 0.000223 Tetrahydrofolate + 0.004512 Cl- + 0.4378 L-Leucine + 0.02481 dATP + 0.03327 Putrescine + 0.0921 L-Histidine + 0.000223 5-10-Methylenetetrahydrofolate + 0.2148 L-Proline + 0.2342 L-Asparagine + 0.003008 Co2+ + 0.4119 L-Valine + 0.2465 L-Threonine + 0.000223 10-Formyltetrahydrofolate + 0.000223 Chorismate + 0.000223 Riboflavin + 0.02561 dGTP + 0.007519 Mg + 0.006744 Spermidine + 0.2823 L-Isoleucine + 0.000223 5-Methyltetrahydrofolate + 0.02561 dCTP + 0.02481 TTP + 0.000223 Siroheme + 5.5e-05 Bactoprenyl diphosphate + 0.006767 Fe2+ + 0.006767 fe3 + 0.001345 two linked disacharide tripeptide murein units (uncrosslinked, middle of chain) + 0.000605 two disacharide linked murein units, tripeptide crosslinked tetrapeptide (A2pm->D-ala) (middle of chain) + 0.005381 two linked disacharide tetrapeptide murein units (uncrosslinked, middle of chain) + 0.005448 two disacharide linked murein units, tetrapeptide corsslinked tetrapeptide (A2pm->D-ala) (middle of chain) + 0.000673 three disacharide linked murein units (tetrapeptide crosslinked tetrapeptide (A2pm->D-ala) & tetrapeptide corsslinked tetrapeptide (A2pm->D-ala)) (middle of chain) => 59.81 ADP + 58.8062 Phosphate + 0.7498 PPi + 59.81 H+ + Biomass